MapMan bin: Protein homeostasis > ubiquitin-proteasome system > ubiquitin-fold protein deconjugation > RUB deconjugation > deneddylase activities > hydrolase (UCH3)
Species: Eucalyptus grandis
Database: MapMan bin assignment (PLAZA 5.0)
Identifier: 19.2.3.3.2.2
Parent bin: Protein homeostasis > ubiquitin-proteasome system > ubiquitin-fold protein deconjugation > RUB deconjugation > deneddylase activities

Genes assigned to this bin (1):
- LOC104443642 (ubiquitin carboxyl-terminal hydrolase 3)
